O-Antigen nucleotide sugar biosynthesis - Leucobacter triazinivorans
KEGG pathway ltr00541
Organism: Leucobacter triazinivorans (Prokaryotes > Bacteria > Actinomycetota > Leucobacter)
Genes are placed on KEGG's reference pathway by orthology. The organism may not use every step.
Class: Metabolism > Glycan biosynthesis and metabolism

## dTDP-L-Rha biosynthesis, Glc-1P => dTDP-L-Rha (module M00793, complete in this genome)
1) D-Glucose 1-phosphate => dTDP-glucose. dTTP + D-Glucose 1-phosphate <=> Diphosphate + dTDP-glucose (R02328, EC 2.7.7.24). Catalysed by glucose-1-phosphate thymidylyltransferase: rfbA (EVS81_09900).
2) dTDP-glucose => dTDP-4-oxo-6-deoxy-D-glucose. dTDP-glucose <=> dTDP-4-oxo-6-deoxy-D-glucose + H2O (R06513, EC 4.2.1.46). Catalysed by dTDP-glucose 4,6-dehydratase: rfbB (EVS81_09905).
3) dTDP-4-oxo-6-deoxy-D-glucose <=> dTDP-4-dehydro-beta-L-rhamnose (R06514, EC 5.1.3.13). Catalysed by dTDP-4-dehydrorhamnose 3,5-epimerase/reductase: rfbD (EVS81_09910).
4) dTDP-4-dehydro-beta-L-rhamnose => dTDP-L-rhamnose. dTDP-L-rhamnose + NADP+ <=> dTDP-4-dehydro-beta-L-rhamnose + NADPH + H+ (R02777, EC 1.1.1.133). Catalysed by dTDP-4-dehydrorhamnose 3,5-epimerase/reductase: rfbD.

## Further reactions
UDP-glucose => UDP-glucuronate. UDP-glucose + H2O + 2 NAD+ <=> UDP-glucuronate + 2 NADH + 2 H+ (R00286, EC 1.1.1.22). Catalysed by UDPglucose 6-dehydrogenase: EVS81_07200.
D-Mannose 1-phosphate <=> GDP-mannose. GTP + D-Mannose 1-phosphate <=> Diphosphate + GDP-mannose (R00885, EC 2.7.7.13). Catalysed by mannose-1-phosphate guanylyltransferase: EVS81_11160.
D-Glucose 1-phosphate <=> UDP-glucose. UTP + D-Glucose 1-phosphate <=> Diphosphate + UDP-glucose (R00289, EC 2.7.7.9). Catalysed by UTP--glucose-1-phosphate uridylyltransferase: galU (EVS81_12300).
N-Acetyl-alpha-D-glucosamine 1-phosphate => UDP-N-acetyl-alpha-D-glucosamine. UTP + N-Acetyl-alpha-D-glucosamine 1-phosphate <=> Diphosphate + UDP-N-acetyl-alpha-D-glucosamine (R00416, EC 2.7.7.23). Catalysed by bifunctional UDP-N-acetylglucosamine pyrophosphorylase / glucosamine-1-phosphate N-acetyltransferase: glmU (EVS81_13505).

## Other genes on the map
galE (EVS81_11645): UDP-glucose 4-epimerase GalE [K01784; EC 5.1.3.2]
glf (EVS81_11770): UDP-galactopyranose mutase [K01854; EC 5.4.99.9]
manA (EVS81_11790): mannose-6-phosphate isomerase, class I [K01809; EC 5.3.1.8]
EVS81_11195: phospho-sugar mutase [K01840; EC 5.4.2.8]

## Modules complete in this genome
dTDP-L-Rha biosynthesis, Glc-1P => dTDP-L-Rha (M00793)
